Organism: Cyanidioschyzon merolae strain 10D. Proteins placed by automatic annotation (unreviewed entries).

Member: very-long-chain (3R)-3-hydroxyacyl-CoA dehydratase (EC 4.2.1.134). Genes: CYME_CMR006C (M1VL10)
  a very-long-chain (3R)-3-hydroxyacyl-CoA = a very-long-chain (2E)-enoyl-CoA + H2O [RHEA:45812]
Other members. Genes: CYME_CMD118C (M1UP45), accB (Q85FY8)

Pathway: fatty acid biosynthesis (lipid metabolism) in Cyanidioschyzon merolae strain 10D.
